Organism: Homo sapiens
Modification: phosphorylation
Evidence: text mining, prediction, high-throughput screens or automatic expansion of pathway diagrams; not curated as such by hand; the effect may be indirect

Proteins and sites reported downstream:
- RAF1: Ser338 [Sparser; PMID 18465753, 23162742, 25632266, 32383357]

Upstream protein: PAK5
Protein name: Serine/threonine-protein kinase PAK 5